Type VI secretion system in Lichenicola cladoniae PAMC 26569

Genome GCF_013201075.1 (Alphaproteobacteria); 14 of 25 orthologous groups present.

- TssA, Type VI secretion system cap component TssA/VasJ/EvfE, contains ImpA_N domain (COG3515): HN018_RS11970 (WP_171835606.1, 370 aa)
- TssB, Type VI secretion system sheath component TssB/VipA/Hcp2 (COG3516): HN018_RS11965 (WP_171835605.1, 168 aa)
- TssC, Type VI secretion system sheath component TssC/VipB (COG3517): HN018_RS11955 (WP_171835603.1, 537 aa), HN018_RS11960 (WP_171835604.1, 495 aa)
- TssD, Type VI secretion system tube protein TssD/Hcp (COG3157): HN018_RS11980 (WP_171835608.1, 158 aa)
- TssE, Type VI secretion system baseplate component TssE (COG3518): HN018_RS11945 (WP_172443477.1, 164 aa)
- TssF, Type VI secretion system baseplate component TssF/VasA (COG3519): HN018_RS11940 (WP_171835601.1, 618 aa)
- TssG, Type VI secretion system baseplate component TssG (COG3520): HN018_RS11935 (WP_171835600.1, 402 aa)
- TssI, Type VI secretion system spike component VgrG/TssI (COG3501): HN018_RS11910 (WP_171835595.1, 640 aa)
- TssK, Type VI secretion system baseplate component TssK/ImpJ/VasE (COG3522): HN018_RS11895 (WP_171835592.1, 442 aa)
- TssL, Type VI secretion system membrane component TssL/VasF/DotU (COG3455): HN018_RS11890 (WP_171835591.1, 467 aa)
- TssM, Type VI secretion system membrane component TssM/ImcF/VasK (COG3523): HN018_RS11885 (WP_171835590.1, 1203 aa)
- Fha1, Type VI secretion system component, contains N-terminal FHA domain (COG3456): HN018_RS11900 (WP_171835593.1, 522 aa)
- TagF, Type VI secretion system regulator TagF/ImpM/SciT (COG3913): HN018_RS11880 (WP_171835589.1, 184 aa)
- TagJ, Type VI secretion system component TagJ/ImpE (COG4455): HN018_RS11950 (WP_239478622.1, 285 aa)
Not found in this genome: TssJ (COG3521), TssN (COG6047), TssO (COG6048), PAAR (COG4104), TagO (COG6040), Tai4 (COG6045), Tsi6 (COG6042), Tsi6 (COG6043), TsiV (COG6046), Tae4 (COG6044), VasL (COG6041)
